AGORA2 Escherichia coli ERR2221222: Glutathione metabolism
Organism: Escherichia coli ERR2221222
8 reactions and 14 genes.

reaction | equation | compartment | EC | gene rule | PMID
5GLUP5T1: (5-Glutamyl)-peptide:amino-acid 5-glutamyltransferase | L-3-Cyanoalanine + L-glutamate + H+ <-> gamma-Glutamyl-beta-cyanoalanine + H2O | cytosol | 2.3.2.2 | ERR2221222.contigs.RAST.CDS.646 or ERR2221222.contigs.RAST.CDS.1586 | -
5GLUP5T2: (5-Glutamyl)-peptide:amino-acid 5-glutamyltransferase | L-3-Cyanoalanine + L-glutamate + 2 H+ -> gamma-Glutamyl-3-aminopropiononitrile + CO2 + H2O | cytosol | 2.3.2.2 | ERR2221222.contigs.RAST.CDS.646 or ERR2221222.contigs.RAST.CDS.1586 | -
AMPTASECG: Alanyl Aminopeptidase (Cys-Gly) | L-cysteinylglycine + H2O -> L-cysteine + Glycine | cytosol | 3.4.11.1, 3.4.11.2, 3.4.11.23, 3.4.13.-, 3.4.13.18 | ERR2221222.contigs.RAST.CDS.3821 or ERR2221222.contigs.RAST.CDS.2878 or ERR2221222.contigs.RAST.CDS.2225 or ERR2221222.contigs.RAST.CDS.4861 or ERR2221222.contigs.RAST.CDS.339 or ERR2221222.contigs.RAST.CDS.4989 or ERR2221222.contigs.RAST.CDS.2095 or (ERR2221222.contigs.RAST.CDS.4989 or ERR2221222.contigs.RAST.CDS.3924) | -
GLUCYS: Gamma-Glutamylcysteine Synthetase | ATP + L-cysteine + L-glutamate -> ADP + gamma-L-Glutamyl-L-cysteine + H+ + phosphate | cytosol | 6.3.2.2 | ERR2221222.contigs.RAST.CDS.841 | -
GTHS: Glutathione Synthetase | ATP + gamma-L-Glutamyl-L-cysteine + Glycine -> ADP + Reduced glutathione + H+ + phosphate | cytosol | 6.3.2.3 | ERR2221222.contigs.RAST.CDS.3280 | -
GTHP: Glutathione Peroxidase | 2 Reduced glutathione + Hydrogen peroxide -> Oxidized glutathione + 2 H2O | cytosol | 1.11.1.9 | ERR2221222.contigs.RAST.CDS.4539 | -
GTHRD: glutathione disulfide reductase | 2 Reduced glutathione + NADP+ <-> Oxidized glutathione + H+ + NADPH | cytosol | 1.8.1.7 | ERR2221222.contigs.RAST.CDS.1523 | -
GGTA: Gamma-glutamyltransferase | L-cysteinylglycine + L-glutamate -> Reduced glutathione + H2O | cytosol | 2.3.2.2 | ERR2221222.contigs.RAST.CDS.646 or ERR2221222.contigs.RAST.CDS.1586 | -